Organism: Mycolicibacterium arabiense. Proteins placed by automatic annotation (unreviewed entries).

Member: dTDP-4-dehydrorhamnose 3,5-epimerase (EC 5.1.3.13). Genes: rmlC (MARA_27270, A0A7I7RZA5)
  dTDP-4-dehydro-6-deoxy-alpha-D-glucose = dTDP-4-dehydro-beta-L-rhamnose [RHEA:16969]
Other members. Genes: rmlD (MARA_24350, A0A7I7RWL5), MARA_28620 (A0A7I7RXP2)

Pathway: dTDP-L-rhamnose biosynthesis (carbohydrate biosynthesis) in Mycolicibacterium arabiense.
